Clusters of the STRING functional association network
Organism: Daphnia magna

Peptidase C2, calpain family, and Haemolysin-III related: APZ42_019373, APZ42_032300, APZ42_027372, APZ42_019725, APZ42_019654
Vitelline membrane outer layer protein I (VOMI), and Reversible hydration of carbon dioxide: APZ42_030534, APZ42_022306, APZ42_011940, APZ42_024928, APZ42_026535
Ninjurin, and LysM and putative peptidoglycan-binding domain-containing protein 1-4: APZ42_020032, APZ42_015172, APZ42_013112, APZ42_020033, APZ42_016754
SUMOylation of chromatin organization proteins, and Ribonuclease H-like superfamily: APZ42_021824, APZ42_003834, APZ42_009352, APZ42_029044, APZ42_031596, APZ42_030670, APZ42_015711, APZ42_015664, APZ42_014703, APZ42_013442, APZ42_013103, APZ42_012580, APZ42_012604, APZ42_010767, APZ42_009517, APZ42_009504, APZ42_009361, APZ42_009050, APZ42_009042, APZ42_008677, APZ42_008086, APZ42_007076, APZ42_006547, APZ42_004099, APZ42_003303, APZ42_001780, APZ42_000417, APZ42_000129, APZ42_000092, APZ42_034520, APZ42_034525, APZ42_034283, APZ42_034240, APZ42_033365, APZ42_033329, APZ42_033000, APZ42_032989, APZ42_032054, APZ42_031641, APZ42_031085, APZ42_030345, APZ42_029921, APZ42_028895, APZ42_028888, APZ42_028893, APZ42_028873, APZ42_026183, APZ42_025937, APZ42_025338, APZ42_025239, APZ42_025120, APZ42_024729, APZ42_019154, APZ42_003599, APZ42_003597
SUMOylation of chromatin organization proteins, and Ribonuclease H-like superfamily: APZ42_021824, APZ42_003834, APZ42_009352, APZ42_029044, APZ42_031596, APZ42_030670, APZ42_015711, APZ42_015664, APZ42_014703, APZ42_013442, APZ42_013103, APZ42_012580, APZ42_012604, APZ42_009517, APZ42_009504, APZ42_009361, APZ42_009050, APZ42_009042, APZ42_008677, APZ42_008086, APZ42_007076, APZ42_004099, APZ42_003303, APZ42_001780, APZ42_000129, APZ42_000092, APZ42_034525, APZ42_034283, APZ42_034240, APZ42_033365, APZ42_033329, APZ42_033000, APZ42_032989, APZ42_032054, APZ42_031641, APZ42_031085, APZ42_030345, APZ42_029921, APZ42_028895, APZ42_028888, APZ42_028893, APZ42_028873, APZ42_026183, APZ42_025937, APZ42_025338, APZ42_025239, APZ42_024729, APZ42_019154, APZ42_003599, APZ42_003597
SUMOylation of chromatin organization proteins, and Ribonuclease H-like superfamily: APZ42_021824, APZ42_003834, APZ42_029044, APZ42_031596, APZ42_030670, APZ42_015711, APZ42_015664, APZ42_014703, APZ42_013103, APZ42_012580, APZ42_012604, APZ42_009517, APZ42_009504, APZ42_009361, APZ42_009050, APZ42_009042, APZ42_008677, APZ42_008086, APZ42_007076, APZ42_003303, APZ42_001780, APZ42_000129, APZ42_000092, APZ42_034525, APZ42_034283, APZ42_034240, APZ42_033365, APZ42_033329, APZ42_033000, APZ42_032989, APZ42_031641, APZ42_031085, APZ42_030345, APZ42_029921, APZ42_028895, APZ42_028888, APZ42_028893, APZ42_028873, APZ42_026183, APZ42_025937, APZ42_025338, APZ42_025239, APZ42_024729, APZ42_003599
SUMOylation of chromatin organization proteins, and Ribonuclease H-like superfamily: APZ42_021824, APZ42_003834, APZ42_029044, APZ42_031596, APZ42_030670, APZ42_015711, APZ42_015664, APZ42_014703, APZ42_013103, APZ42_012580, APZ42_012604, APZ42_009517, APZ42_009504, APZ42_009361, APZ42_009042, APZ42_008677, APZ42_008086, APZ42_007076, APZ42_003303, APZ42_001780, APZ42_034525, APZ42_034283, APZ42_034240, APZ42_033365, APZ42_033329, APZ42_033000, APZ42_032989, APZ42_031641, APZ42_031085, APZ42_030345, APZ42_029921, APZ42_028895, APZ42_028893, APZ42_028873, APZ42_026183, APZ42_025937, APZ42_025338, APZ42_025239, APZ42_024729
SUMOylation of chromatin organization proteins, and Ribonuclease H-like superfamily: APZ42_003834, APZ42_030670, APZ42_014703, APZ42_013103, APZ42_012580, APZ42_009517, APZ42_009504, APZ42_009042, APZ42_008086, APZ42_003303, APZ42_001780, APZ42_034525, APZ42_034283, APZ42_034240, APZ42_033000, APZ42_032989, APZ42_031641, APZ42_031085, APZ42_029921, APZ42_028873, APZ42_026183, APZ42_025937, APZ42_025338, APZ42_025239, APZ42_024729
SUMOylation of chromatin organization proteins, and Ribonuclease H-like superfamily: APZ42_003834, APZ42_030670, APZ42_013103, APZ42_012580, APZ42_009517, APZ42_009042, APZ42_008086, APZ42_003303, APZ42_001780, APZ42_034240, APZ42_033000, APZ42_032989, APZ42_029921, APZ42_026183, APZ42_025937, APZ42_025338, APZ42_025239, APZ42_024729
SUMOylation of chromatin organization proteins, and Ribonuclease H-like superfamily: APZ42_030670, APZ42_013103, APZ42_012580, APZ42_009517, APZ42_008086, APZ42_003303, APZ42_001780, APZ42_034240, APZ42_033000, APZ42_029921, APZ42_025338, APZ42_025239, APZ42_024729
SUMOylation of chromatin organization proteins, and Ribonuclease H-like superfamily: APZ42_012580, APZ42_003303, APZ42_001780, APZ42_034240, APZ42_029921, APZ42_025338, APZ42_025239
Mixed, incl. Inositol phosphate metabolism, and MULE transposase domain: APZ42_034275, APZ42_026296, APZ42_014346, APZ42_017390, APZ42_017611, APZ42_014761, APZ42_014757, APZ42_014875, APZ42_012389, APZ42_011811, APZ42_028174, APZ42_014237, APZ42_017387, APZ42_021576, APZ42_029418, APZ42_013353, APZ42_022731, APZ42_021389, APZ42_020381, APZ42_004910, APZ42_028460, APZ42_025533, APZ42_024196, APZ42_015176, APZ42_014557, APZ42_013551, APZ42_013556, APZ42_013210, APZ42_013211, APZ42_012595, APZ42_012359, APZ42_009825, APZ42_008787, APZ42_004876, APZ42_003300, APZ42_001734, APZ42_033817, APZ42_033605, APZ42_033392, APZ42_032786, APZ42_032130, APZ42_031139, APZ42_028931, APZ42_028086, APZ42_027114, APZ42_027019, APZ42_026151, APZ42_025665, APZ42_024992, APZ42_024988, APZ42_023531, APZ42_023417, APZ42_021130, APZ42_016254, APZ42_016248
Mixed, incl. Inositol phosphate metabolism, and Methane metabolism: APZ42_034275, APZ42_026296, APZ42_014346, APZ42_017390, APZ42_017611, APZ42_014761, APZ42_014757, APZ42_014875, APZ42_012389, APZ42_011811, APZ42_028174, APZ42_014237, APZ42_017387, APZ42_021576, APZ42_013353, APZ42_022731, APZ42_021389, APZ42_020381, APZ42_028460, APZ42_024196, APZ42_015176, APZ42_014557, APZ42_013551, APZ42_013556, APZ42_013210, APZ42_013211, APZ42_012595, APZ42_012359, APZ42_008787, APZ42_004876, APZ42_003300, APZ42_001734, APZ42_033817, APZ42_033392, APZ42_032786, APZ42_032130, APZ42_031139, APZ42_028931, APZ42_028086, APZ42_027114, APZ42_027019, APZ42_026151, APZ42_025665, APZ42_024992, APZ42_024988, APZ42_023531, APZ42_023417, APZ42_021130, APZ42_016254, APZ42_016248
SUMOylation of chromatin organization proteins: APZ42_030670, APZ42_013103, APZ42_009517, APZ42_008086, APZ42_033000, APZ42_024729
SUMOylation of chromatin organization proteins, and Ribonuclease H-like superfamily: APZ42_003834, APZ42_009042, APZ42_032989, APZ42_026183, APZ42_025937
Mixed, incl. Inositol phosphate biosynthetic process, and Methane metabolism: APZ42_034275, APZ42_026296, APZ42_017390, APZ42_028174, APZ42_014237, APZ42_017387, APZ42_021576, APZ42_022731, APZ42_020381, APZ42_024196, APZ42_013556, APZ42_013210, APZ42_013211, APZ42_012595, APZ42_008787, APZ42_004876, APZ42_003300, APZ42_001734, APZ42_033817, APZ42_033392, APZ42_031139, APZ42_028931, APZ42_028086, APZ42_027114, APZ42_026151, APZ42_025665, APZ42_024992, APZ42_024988, APZ42_023531, APZ42_023417, APZ42_021130, APZ42_016254
SUMOylation of chromatin organization proteins, and Ribonuclease H-like superfamily: APZ42_014703, APZ42_009504, APZ42_034525, APZ42_031085, APZ42_028873
SUMOylation of chromatin organization proteins, and Ribonuclease H-like superfamily: APZ42_021824, APZ42_029044, APZ42_031596, APZ42_015711, APZ42_015664, APZ42_012604, APZ42_009361, APZ42_008677, APZ42_007076, APZ42_033365, APZ42_033329, APZ42_030345, APZ42_028895, APZ42_028893
SUMOylation of chromatin organization proteins, and Ribonuclease H-like superfamily: APZ42_021824, APZ42_015711, APZ42_007076, APZ42_030345, APZ42_028895
SUMOylation of chromatin organization proteins, and Ribonuclease H-like superfamily: APZ42_029044, APZ42_031596, APZ42_012604, APZ42_009361, APZ42_028893
Mixed, incl. Methane metabolism, and Astral microtubule: APZ42_028174, APZ42_013556, APZ42_013210, APZ42_013211, APZ42_012595, APZ42_008787, APZ42_003300, APZ42_001734, APZ42_031139, APZ42_026151, APZ42_025665, APZ42_024992, APZ42_024988, APZ42_023417, APZ42_016254
Ribonuclease H-like superfamily: APZ42_009050, APZ42_000129, APZ42_000092, APZ42_028888, APZ42_003599
Mixed, incl. Astral microtubule, and Laminin EGF domain: APZ42_028174, APZ42_013556, APZ42_001734, APZ42_025665, APZ42_024988, APZ42_023417, APZ42_016254
SUMOylation of chromatin organization proteins, and Protein of unknown function (DUF1759): APZ42_010767, APZ42_006547, APZ42_000417, APZ42_034520, APZ42_025120
HAT, C-terminal dimerisation domain, and Protein of unknown function (DUF 659): APZ42_005554, APZ42_004503, APZ42_003699, APZ42_002602, APZ42_008104, APZ42_007824, APZ42_031108, APZ42_014119, APZ42_012757, APZ42_012577, APZ42_012376, APZ42_010740, APZ42_009788, APZ42_008874, APZ42_008746, APZ42_007823, APZ42_007818, APZ42_007816, APZ42_007241, APZ42_006374, APZ42_005102, APZ42_004668, APZ42_004367, APZ42_003813, APZ42_003488, APZ42_002387, APZ42_001315, APZ42_001041, APZ42_001015, APZ42_000448, APZ42_000377, APZ42_034444, APZ42_033896, APZ42_033644, APZ42_033339, APZ42_032035, APZ42_032032, APZ42_031527, APZ42_031450, APZ42_031370, APZ42_030399, APZ42_029715, APZ42_028826, APZ42_027747, APZ42_027723, APZ42_027618, APZ42_025927, APZ42_021803, APZ42_021473, APZ42_021371, APZ42_020380, APZ42_017821, APZ42_003657
Mixed, incl. Transposase-like protein DAYSLEEPER, and Protein of unknown function (DUF 659): APZ42_003699, APZ42_002602, APZ42_008104, APZ42_031108, APZ42_014119, APZ42_012757, APZ42_012376, APZ42_010740, APZ42_009788, APZ42_008874, APZ42_008746, APZ42_007823, APZ42_007816, APZ42_007241, APZ42_006374, APZ42_005102, APZ42_004668, APZ42_004367, APZ42_003813, APZ42_003488, APZ42_002387, APZ42_001315, APZ42_001041, APZ42_000448, APZ42_000377, APZ42_034444, APZ42_033644, APZ42_033339, APZ42_032035, APZ42_032032, APZ42_031450, APZ42_030399, APZ42_029715, APZ42_027747, APZ42_027618, APZ42_025927, APZ42_021803, APZ42_021473, APZ42_021371, APZ42_020380, APZ42_017821
Mixed, incl. Transposase-like protein DAYSLEEPER, and Protein of unknown function (DUF 659): APZ42_003699, APZ42_002602, APZ42_008104, APZ42_031108, APZ42_012757, APZ42_012376, APZ42_010740, APZ42_009788, APZ42_008746, APZ42_007823, APZ42_007816, APZ42_005102, APZ42_004668, APZ42_003813, APZ42_002387, APZ42_000377, APZ42_034444, APZ42_033644, APZ42_033339, APZ42_032035, APZ42_032032, APZ42_029715, APZ42_027747, APZ42_027618, APZ42_025927, APZ42_021803, APZ42_020380, APZ42_017821
Mixed, incl. Transposase-like protein DAYSLEEPER, and Protein of unknown function (DUF 659): APZ42_003699, APZ42_002602, APZ42_008104, APZ42_031108, APZ42_012376, APZ42_010740, APZ42_009788, APZ42_008746, APZ42_007823, APZ42_005102, APZ42_004668, APZ42_002387, APZ42_034444, APZ42_033644, APZ42_033339, APZ42_032035, APZ42_032032, APZ42_029715, APZ42_027747, APZ42_027618, APZ42_021803, APZ42_020380, APZ42_017821
Mixed, incl. Protein of unknown function (DUF 659), and Transposase-like protein DAYSLEEPER: APZ42_010740, APZ42_008746, APZ42_002387, APZ42_034444, APZ42_033644, APZ42_032035, APZ42_032032, APZ42_029715, APZ42_027618, APZ42_017821
Mixed, incl. Protein of unknown function (DUF 659), and Transposase-like protein DAYSLEEPER: APZ42_010740, APZ42_008746, APZ42_033644, APZ42_032032, APZ42_017821
Mixed, incl. Transposase-like protein DAYSLEEPER, and BED zinc finger: APZ42_003699, APZ42_008104, APZ42_031108, APZ42_012376, APZ42_009788, APZ42_033339, APZ42_027747, APZ42_020380
Mixed, incl. Regulation of mitochondrial depolarization, and Domain of unknown function DUF659: APZ42_012757, APZ42_007816, APZ42_003813, APZ42_000377, APZ42_025927
BED zinc finger, and HAT, C-terminal dimerisation domain: APZ42_014119, APZ42_008874, APZ42_006374, APZ42_004367, APZ42_003488, APZ42_001315, APZ42_000448
HAT, C-terminal dimerisation domain, and SUMOylation of chromatin organization proteins: APZ42_005554, APZ42_004503, APZ42_007824, APZ42_012577, APZ42_007818, APZ42_001015, APZ42_033896, APZ42_031527, APZ42_031370, APZ42_028826, APZ42_027723, APZ42_003657
HAT, C-terminal dimerisation domain, and SUMOylation of chromatin organization proteins: APZ42_007824, APZ42_012577, APZ42_033896, APZ42_031527, APZ42_028826, APZ42_003657
Mixed, incl. Protein O-linked mannosylation, and Ubiquitin-dependent protein catabolic process via the N-end rule pathway: APZ42_012430, APZ42_026558, APZ42_015607, APZ42_018255, EOG090X0APF, APZ42_020499, APZ42_014475, APZ42_011506, APZ42_023710, APZ42_013021, APZ42_015045, APZ42_019445, APZ42_023715, APZ42_014832, APZ42_015198, APZ42_015308, APZ42_015502, APZ42_015503, EOG090X02H3, APZ42_012308, APZ42_012330, APZ42_004558, APZ42_001719, APZ42_034301, APZ42_033295, APZ42_033306, APZ42_030756, APZ42_030682, APZ42_026305, APZ42_025866, APZ42_024806, APZ42_023773, APZ42_023957, APZ42_024212, APZ42_023704, APZ42_023404, APZ42_023392, APZ42_023171, APZ42_018099
Mixed, incl. Protein O-linked mannosylation, and Ubiquitin-dependent protein catabolic process via the N-end rule pathway: APZ42_012430, APZ42_015607, APZ42_018255, APZ42_020499, APZ42_014475, APZ42_023710, APZ42_013021, APZ42_015045, APZ42_023715, APZ42_014832, APZ42_015198, APZ42_015502, APZ42_015503, EOG090X02H3, APZ42_012308, APZ42_012330, APZ42_004558, APZ42_001719, APZ42_034301, APZ42_033295, APZ42_033306, APZ42_030756, APZ42_030682, APZ42_026305, APZ42_025866, APZ42_024806, APZ42_023957, APZ42_023704, APZ42_023404, APZ42_023171, APZ42_018099
Mixed, incl. Protein O-linked mannosylation, and Hyccin: APZ42_018255, APZ42_020499, APZ42_014475, APZ42_023710, APZ42_013021, APZ42_015045, APZ42_023715, APZ42_015198, EOG090X02H3, APZ42_004558, APZ42_001719, APZ42_034301, APZ42_030756, APZ42_026305, APZ42_024806, APZ42_023957, APZ42_023704, APZ42_023404, APZ42_023171
Protein O-linked mannosylation, and PDK/BCKDK protein kinase: APZ42_020499, APZ42_014475, APZ42_023710, APZ42_013021, APZ42_015045, APZ42_023715, APZ42_015198, APZ42_034301, APZ42_030756, APZ42_023957, APZ42_023704, APZ42_023171
Protein O-linked mannosylation: APZ42_014475, APZ42_023710, APZ42_015198, APZ42_030756, APZ42_023957, APZ42_023704, APZ42_023171
